# Bacterial chemotaxis - Obesumbacterium proteus
KEGG pathway opo02030
Organism: Obesumbacterium proteus (Prokaryotes > Bacteria > Enterobacteria > Obesumbacterium)
Genes are placed on KEGG's reference pathway by orthology. The organism may not use every step.
Class: Cellular Processes > Cell motility

## Interactions and regulation (reference wiring, genes placed by orthology)
- Key: -> activation, -| inhibition, => induced expression, =| repressed expression, --- binding, -+- dissociation, ..> indirect effect, -/- lost interaction, ... state change.
- DSM2777_09170 [cheA]/DSM2777_22445 [cheA] -> DSM2777_09200 [cheY]/DSM2777_22390 [cheY]; DSM2777_04055 [cheV] (phosphorylation)
- DSM2777_09200 [cheY]/DSM2777_22390 [cheY] ..> the complex of fliN/DSM2777_03740 [fliN] + fliM/DSM2777_03745 [fliM] + fliG
- the complex of fliN/DSM2777_03740 [fliN] + fliM/DSM2777_03745 [fliM] + fliG ..> the complex of DSM2777_03940 [motA]/DSM2777_09160 [motA]/DSM2777_22455 [motA] + motB/DSM2777_03945 [motB]
- DSM2777_09190 [cheR]/DSM2777_22380 [cheR] -> DSM2777_15365 [mcp] group (DSM2777_15365 [mcp], DSM2777_16415 [mcp], DSM2777_04160 [tsr], DSM2777_09180 [tsr], DSM2777_18665 [tsr], DSM2777_22305 [tsr], DSM2777_22560 [tsr], DSM2777_03655 [tap], DSM2777_09185 [tap]); DSM2777_01335 [aer] (methylation, inhibition)
- DSM2777_01335 [aer] -> the complex of DSM2777_09175 [cheW]/DSM2777_22440 [cheW] + DSM2777_09170 [cheA]/DSM2777_22445 [cheA]
- DSM2777_15365 [mcp] group -> the complex of DSM2777_09175 [cheW]/DSM2777_22440 [cheW] + DSM2777_09170 [cheA]/DSM2777_22445 [cheA]
- DSM2777_09205 [cheZ]/DSM2777_22395 [cheZ] -| DSM2777_09200 [cheY]/DSM2777_22390 [cheY] (dephosphorylation)
- fliN/DSM2777_03740 [fliN] -| DSM2777_09200 [cheY]/DSM2777_22390 [cheY] (dephosphorylation)
- Maltose -> malE
- D-Ribose -> DSM2777_02480 [rbsB]
- D-Galactose -> DSM2777_12760 [mglB]
- Dipeptide -> DSM2777_04170 [dppA]
- DSM2777_04170 [dppA] -> DSM2777_03655 [tap]/DSM2777_09185 [tap]
- DSM2777_03655 [tap]/DSM2777_09185 [tap] -> the complex of DSM2777_09175 [cheW]/DSM2777_22440 [cheW] + DSM2777_09170 [cheA]/DSM2777_22445 [cheA]
- Serine -> DSM2777_04160 [tsr] group (DSM2777_04160 [tsr], DSM2777_09180 [tsr], DSM2777_18665 [tsr], DSM2777_22305 [tsr], DSM2777_22560 [tsr])
- DSM2777_04160 [tsr] group -> the complex of DSM2777_09175 [cheW]/DSM2777_22440 [cheW] + DSM2777_09170 [cheA]/DSM2777_22445 [cheA]

## Genes
- DSM2777_15365: methyl-accepting chemotaxis protein [K03406]
- DSM2777_16415: chemotaxis protein [K03406]
- DSM2777_04160: chemotaxis protein [K05874]
- DSM2777_09180: chemotaxis protein [K05874]
- DSM2777_18665: chemotaxis protein [K05874]
- DSM2777_22305: chemotaxis protein [K05874]
- DSM2777_22560: chemotaxis protein [K05874]
- DSM2777_03655: chemotaxis protein [K05877]
- DSM2777_09185: methyl-accepting protein IV [K05877]
- DSM2777_01335: aerotaxis receptor Aer [K03776]
- malE (DSM2777_01500): maltose ABC transporter substrate-binding protein MalE [K10108]
- DSM2777_02480: D-ribose ABC transporter substrate-binding protein [K10439]
- DSM2777_12760: galactose ABC transporter substrate-binding protein [K10540]
- DSM2777_04170: peptide ABC transporter substrate-binding protein [K12368]
- DSM2777_09170: chemotaxis protein CheA [K03407; EC 2.7.13.3]
- DSM2777_22445: chemotaxis protein CheA [K03407; EC 2.7.13.3]
- DSM2777_09175: chemotaxis protein CheW [K03408]
- DSM2777_22440: chemotaxis protein CheW [K03408]
- DSM2777_09200: two-component system response regulator [K03413]
- DSM2777_22390: two-component system response regulator [K03413]
- DSM2777_09205: protein phosphatase CheZ [K03414]
- DSM2777_22395: protein phosphatase CheZ [K03414]
- DSM2777_04055: chemotaxis protein CheV [K03415]
- DSM2777_09190: chemotaxis protein CheR [K00575; EC 2.1.1.80]
- DSM2777_22380: chemotaxis protein CheR [K00575; EC 2.1.1.80]
- fliG (DSM2777_10940): flagellar motor switch protein FliG [K02410]
- fliG (DSM2777_22365): flagellar motor switch protein FliG [K02410]
- DSM2777_03745: flagellar motor switch protein FliM [K02416]
- fliM (DSM2777_10905): flagellar motor switch protein FliM [K02416]
- fliM (DSM2777_22335): flagellar motor switch protein FliM [K02416]
- DSM2777_03740: flagellar motor switch protein FliN [K02417]
- fliN (DSM2777_10900): flagellar motor switch protein FliN [K02417]
- fliN (DSM2777_22330): flagellar motor switch protein FliN [K02417]
- DSM2777_03940: flagellar motor stator protein MotA [K02556]
- DSM2777_09160: flagellar motor stator protein MotA [K02556]
- DSM2777_22455: flagellar motor stator protein MotA [K02556]
- DSM2777_03945: flagellar motor protein B [K02557]
- motB (DSM2777_09165): flagellar motor protein MotB [K02557]
